Organism: Streptomyces melanosporofaciens. Proteins placed by automatic annotation (unreviewed entries).

Sub-pathway: menaquinol from 1,4-dihydroxy-2-naphthoate
Step 2 of 2: demethylmenaquinone methyltransferase (EC 2.1.1.163). Genes: menG (SAMN04490356_3955, A0A1H4S4D2)
  a 2-demethylmenaquinol + S-adenosyl-L-methionine = a menaquinol + S-adenosyl-L-homocysteine + H(+) [RHEA:42640]

Not placed at a step:
Member: futalosine hydrolase (EC 3.2.2.26). Genes: mqnB (SAMN04490356_2927, A0A1H4PTT2)
  futalosine + H2O = dehypoxanthine futalosine + hypoxanthine [RHEA:25904]
Member: aminodeoxyfutalosine synthase (EC 2.5.1.120). Genes: mqnE (SAMN04490356_3932, A0A1H4S205)
  3-[(1-carboxyvinyl)-oxy]benzoate + S-adenosyl-L-methionine + H2O = 6-amino-6-deoxyfutalosine + hydrogencarbonate + L-methionine + H(+) [RHEA:33075]
Member: cyclic dehypoxanthinyl futalosine synthase (EC 1.21.98.1). Genes: mqnC (SAMN04490356_3953, A0A1H4S482)
  dehypoxanthine futalosine + S-adenosyl-L-methionine = cyclic dehypoxanthinylfutalosinate + 5'-deoxyadenosine + L-methionine + H(+) [RHEA:33083]
Member: 5,8-dihydroxy-2-naphthoate synthase (EC 4.1.99.29). Genes: mqnD (SAMN04490356_2928, A0A1H4PTM8)
  cyclic dehypoxanthinylfutalosinate = 1,4-dihydroxy-6-naphthoate + dihydroxyacetone [RHEA:33087]
Member: chorismate dehydratase (EC 4.2.1.151). Genes: mqnA (SAMN04490356_3951, A0A1H4S393)
  chorismate = 3-[(1-carboxyvinyl)-oxy]benzoate + H2O [RHEA:40051]

Pathway: menaquinone biosynthesis (quinol/quinone metabolism) in Streptomyces melanosporofaciens.
